Pyruvate metabolism - Kalymmatonema gypsitolerans
KEGG pathway scys00620
Organism: Kalymmatonema gypsitolerans (Prokaryotes > Bacteria > Cyanobacteriota > Kalymmatonema)
Genes are placed on KEGG's reference pathway by orthology. The organism may not use every step.
Class: Metabolism > Carbohydrate metabolism

[Pyruvate oxidation, pyruvate => acetyl-CoA (module M00307, complete in this genome)]
1) Pyruvate + Thiamin diphosphate => 2-(alpha-Hydroxyethyl)thiamine diphosphate. Pyruvate + Thiamin diphosphate <=> 2-(alpha-Hydroxyethyl)thiamine diphosphate + CO2 (R00014, EC 1.2.4.1). Catalysed by pyruvate dehydrogenase E1 component subunit alpha: NIES4073_16560; pyruvate dehydrogenase E1 component subunit beta: NIES4073_58870.
2) 2-(alpha-Hydroxyethyl)thiamine diphosphate + Enzyme N6-(lipoyl)lysine <=> [Dihydrolipoyllysine-residue acetyltransferase] S-acetyldihydrolipoyllysine + Thiamin diphosphate (R03270, EC 1.2.4.1). Catalysed by pyruvate dehydrogenase E1 component subunit alpha: NIES4073_16560; pyruvate dehydrogenase E1 component subunit beta: NIES4073_58870.
3) [Dihydrolipoyllysine-residue acetyltransferase] S-acetyldihydrolipoyllysine <=> Acetyl-CoA + Enzyme N6-(dihydrolipoyl)lysine. Acetyl-CoA + Enzyme N6-(dihydrolipoyl)lysine <=> CoA + [Dihydrolipoyllysine-residue acetyltransferase] S-acetyldihydrolipoyllysine (R02569, EC 2.3.1.12). Catalysed by pyruvate dehydrogenase E2 component (dihydrolipoyllysine-residue acetyltransferase): NIES4073_58040.
* Alternative to steps 1-3: Pyruvate => Acetyl-CoA. Pyruvate + CoA + NAD+ <=> Acetyl-CoA + CO2 + NADH + H+ (R00209, EC 1.2.1.104). Catalysed by pyruvate dehydrogenase E1 component subunit alpha: NIES4073_16560; pyruvate dehydrogenase E1 component subunit beta: NIES4073_58870; dihydrolipoyl dehydrogenase: NIES4073_47720; pyruvate dehydrogenase E2 component (dihydrolipoyllysine-residue acetyltransferase): NIES4073_58040. Alternatively: 2 Reduced ferredoxin + Acetyl-CoA + CO2 + 2 H+ <=> 2 Oxidized ferredoxin + Pyruvate + CoA (R01196, EC 1.2.7.1). Catalysed by pyruvate-ferredoxin/flavodoxin oxidoreductase: NIES4073_47410. Alternatively: Pyruvate + CoA + Oxidized flavodoxin <=> Acetyl-CoA + CO2 + Reduced flavodoxin (R10866, EC 1.2.8.1). Catalysed by pyruvate-ferredoxin/flavodoxin oxidoreductase: NIES4073_47410.
4) Enzyme N6-(dihydrolipoyl)lysine <=> Enzyme N6-(lipoyl)lysine. Enzyme N6-(dihydrolipoyl)lysine + NAD+ <=> Enzyme N6-(lipoyl)lysine + NADH + H+ (R07618, EC 1.8.1.4). Catalysed by dihydrolipoyl dehydrogenase: NIES4073_47720.

[CAM (Crassulacean acid metabolism), dark (module M00168, complete in this genome)]
1) Phosphoenolpyruvate + CO2 => Oxaloacetate. Orthophosphate + Oxaloacetate <=> H2O + Phosphoenolpyruvate + CO2 (R00345, EC 4.1.1.31). Catalysed by phosphoenolpyruvate carboxylase: NIES4073_69730.
2) Oxaloacetate <=> (S)-Malate. (S)-Malate + NAD+ <=> Oxaloacetate + NADH + H+ (R00342, EC 1.1.1.37). Catalysed by malate dehydrogenase: NIES4073_71490.

[Further reactions]
* Acetyl phosphate <=> Acetate. ATP + Acetate <=> ADP + Acetyl phosphate (R00315, EC 2.7.2.1). Catalysed by acetate kinase: ackA (NIES4073_64670).
* Pyruvate <=> Phosphoenolpyruvate. ATP + Pyruvate + H2O <=> AMP + Phosphoenolpyruvate + Orthophosphate (R00199, EC 2.7.9.2). Catalysed by pyruvate, water dikinase: NIES4073_48160, NIES4073_51370, NIES4073_60710, NIES4073_68140.
* Phosphoenolpyruvate => Pyruvate. ATP + Pyruvate <=> ADP + Phosphoenolpyruvate (R00200, EC 2.7.1.40). Catalysed by pyruvate kinase: NIES4073_79210.
* Acetyl phosphate => Acetate. Acetyl phosphate + H2O <=> Acetate + Orthophosphate (R00317, EC 3.6.1.7). Catalysed by acylphosphatase: NIES4073_52850.
* Acetate <=> Acetyl adenylate. ATP + Acetate <=> Diphosphate + Acetyl adenylate (R00316, EC 6.2.1.1). Catalysed by acetyl-CoA synthetase: NIES4073_60110.
* Acetyl adenylate <=> Acetyl-CoA. Acetyl adenylate + CoA <=> AMP + Acetyl-CoA (R00236, EC 6.2.1.1). Catalysed by acetyl-CoA synthetase: NIES4073_60110.
* Acetyl-CoA => Acetoacetyl-CoA. 2 Acetyl-CoA <=> CoA + Acetoacetyl-CoA (R00238, EC 2.3.1.9). Catalysed by acetyl-CoA C-acetyltransferase: NIES4073_12480.
* Acetyl-CoA => (R)-2-Hydroxybutane-1,2,4-tricarboxylate. Acetyl-CoA + H2O + 2-Oxoglutarate <=> (R)-2-Hydroxybutane-1,2,4-tricarboxylate + CoA (R00271, EC 2.3.3.14). Catalysed by homocitrate synthase NifV: NIES4073_21520, NIES4073_78240.
* (S)-Malate <=> Pyruvate. (S)-Malate + NAD+ <=> Pyruvate + CO2 + NADH + H+ (R00214, EC 1.1.1.38). Catalysed by malate dehydrogenase (oxaloacetate-decarboxylating): NIES4073_69660.
* Acetyl-CoA => Malonyl-CoA. ATP + Acetyl-CoA + HCO3- <=> ADP + Orthophosphate + Malonyl-CoA (R00742, EC 6.4.1.2). Catalysed by acetyl-CoA carboxylase, biotin carboxylase subunit: NIES4073_79530; acetyl-CoA carboxylase carboxyl transferase subunit alpha: NIES4073_80980; acetyl-CoA carboxylase carboxyl transferase subunit beta: NIES4073_75180; acetyl-CoA carboxylase biotin carboxyl carrier protein: NIES4073_08600.
* Acetyl-CoA => alpha-Isopropylmalate. alpha-Isopropylmalate + CoA <=> Acetyl-CoA + 3-Methyl-2-oxobutanoic acid + H2O (R01213, EC 2.3.3.13). Catalysed by 2-isopropylmalate synthase: leuA (NIES4073_22820), NIES4073_23790, NIES4073_55100, NIES4073_82800.
* Phosphoenolpyruvate => Pyruvate. Nucleoside triphosphate + Pyruvate <=> NDP + Phosphoenolpyruvate (R02320, EC 2.7.1.40). Catalysed by pyruvate kinase: NIES4073_79210.
* Acetaldehyde <=> Acetate. Acetaldehyde + NAD+ + H2O <=> Acetate + NADH + H+ (R00710, EC 1.2.1.3). Catalysed by aldehyde dehydrogenase (NAD+): NIES4073_84690.
* Ethanol <=> Acetaldehyde. Ethanol + NAD+ <=> Acetaldehyde + NADH + H+ (R00754, EC 1.1.1.1). Catalysed by S-(hydroxymethyl)glutathione dehydrogenase / alcohol dehydrogenase: NIES4073_64880.
* (R)-S-Lactoylglutathione => (R)-Lactate. (R)-S-Lactoylglutathione + H2O <=> Glutathione + (R)-Lactate (R01736, EC 3.1.2.6). Catalysed by hydroxyacylglutathione hydrolase: NIES4073_36320.
* (R)-S-Lactoylglutathione <=> Methylglyoxal. (R)-S-Lactoylglutathione <=> Glutathione + Methylglyoxal (R02530, EC 4.4.1.5). Catalysed by lactoylglutathione lyase: NIES4073_66450.

[Compounds on the reference map, across all species]
Pyruvate; Acetyl-CoA; Acetate; Oxaloacetate; Succinate; Formate; Thiamin diphosphate; Phosphoenolpyruvate; Malonyl-CoA; Acetaldehyde; Fumarate; (S)-Malate; (S)-Lactate; Acetyl phosphate; (R)-Lactate; Acetoacetyl-CoA; (S)-Lactaldehyde; Ethanol; Methylglyoxal; (R)-Lactaldehyde; (R)-2-Hydroxybutane-1,2,4-tricarboxylate; (R)-2-Ethylmalate; alpha-Isopropylmalate; Acetylenedicarboxylate; (R)-S-Lactoylglutathione; 2-Hydroxyethylenedicarboxylate; 2-(alpha-Hydroxyethyl)thiamine diphosphate; Acetyl adenylate; 2-Propylmalate; Enzyme N6-(lipoyl)lysine; Enzyme N6-(dihydrolipoyl)lysine; [Dihydrolipoyllysine-residue acetyltransferase] S-acetyldihydrolipoyllysine

[Modules complete in this genome]
* CAM (Crassulacean acid metabolism), dark (M00168)
* Pyruvate oxidation, pyruvate => acetyl-CoA (M00307)

[Related pathways]
* Glycolysis / Gluconeogenesis; Citrate cycle (TCA cycle); Fatty acid biosynthesis; Alanine, aspartate and glutamate metabolism; Glycine, serine and threonine metabolism; Valine, leucine and isoleucine biosynthesis; Lysine biosynthesis; Glyoxylate and dicarboxylate metabolism; Propanoate metabolism; Butanoate metabolism; Nicotinate and nicotinamide metabolism
